# Folate biosynthesis - Caldibacillus thermoamylovorans
KEGG pathway bthv00790
Organism: Caldibacillus thermoamylovorans (Prokaryotes > Bacteria > Bacilli > Caldibacillus)
Projected from a reference pathway through KEGG orthologs, so not all of it need apply to this organism.
Class: Metabolism > Metabolism of cofactors and vitamins

Molybdenum cofactor biosynthesis, GTP => molybdenum cofactor (module M00880, complete in this genome):
(1) GTP => (8S)-3',8-Cyclo-7,8-dihydroguanosine 5'-triphosphate. GTP + S-Adenosyl-L-methionine + Reduced acceptor <=> (8S)-3',8-Cyclo-7,8-dihydroguanosine 5'-triphosphate + 5'-Deoxyadenosine + L-Methionine + Acceptor (R09394, EC 4.1.99.22). Catalysed by GTP 3',8-cyclase: moaA (CQJ30_02290).
(2) (8S)-3',8-Cyclo-7,8-dihydroguanosine 5'-triphosphate => Precursor Z. (8S)-3',8-Cyclo-7,8-dihydroguanosine 5'-triphosphate + H2O <=> Precursor Z + Diphosphate (R11372, EC 4.6.1.17). Catalysed by cyclic pyranopterin monophosphate synthase: moaC (CQJ30_02235).
(3) Precursor Z => Molybdopterin. Precursor Z + 2 Thiocarboxy-[sulfur-carrier protein] <=> Molybdopterin + 2 Sulfur-carrier protein (R09395, EC 2.8.1.12). Catalysed by molybdopterin synthase catalytic subunit: CQJ30_02275.
(4) Molybdopterin => Adenylated molybdopterin. ATP + Molybdopterin <=> Diphosphate + Adenylated molybdopterin (R09726, EC 2.7.7.75). Catalysed by molybdopterin adenylyltransferase: CQJ30_02250.
(5) Adenylated molybdopterin => Molybdoenzyme molybdenum cofactor. Adenylated molybdopterin + Molybdate <=> Molybdoenzyme molybdenum cofactor + AMP + H2O (R09735, EC 2.10.1.1). Catalysed by molybdopterin molybdotransferase: CQJ30_02280.

Tetrahydrofolate biosynthesis, GTP => THF (module M00126, partly present):
(1) GTP => Formamidopyrimidine nucleoside triphosphate. GTP + H2O <=> Formamidopyrimidine nucleoside triphosphate (R00428, EC 3.5.4.16). Catalysed by GTP cyclohydrolase IA: folE (CQJ30_11370).
(2) Formamidopyrimidine nucleoside triphosphate => 2,5-Diaminopyrimidine nucleoside triphosphate. Formamidopyrimidine nucleoside triphosphate + H2O <=> 2,5-Diaminopyrimidine nucleoside triphosphate + Formate (R05046, EC 3.5.4.16). Catalysed by GTP cyclohydrolase IA: folE.
(3) 2,5-Diaminopyrimidine nucleoside triphosphate <=> 2,5-Diamino-6-(5'-triphosphoryl-3',4'-trihydroxy-2'-oxopentyl)-amino-4-oxopyrimidine (R05048, EC 3.5.4.16). Catalysed by GTP cyclohydrolase IA: folE.
(4) 2,5-Diamino-6-(5'-triphosphoryl-3',4'-trihydroxy-2'-oxopentyl)-amino-4-oxopyrimidine => 7,8-Dihydroneopterin 3'-triphosphate. 7,8-Dihydroneopterin 3'-triphosphate + H2O <=> 2,5-Diamino-6-(5'-triphosphoryl-3',4'-trihydroxy-2'-oxopentyl)-amino-4-oxopyrimidine (R04639, EC 3.5.4.16). Catalysed by GTP cyclohydrolase IA: folE.
(5) 7,8-Dihydroneopterin 3'-triphosphate => Dihydroneopterin phosphate. Reaction R04638. No gene is listed for this step.
(6) Dihydroneopterin phosphate => 7,8-Dihydroneopterin. Reaction R04621. No gene is listed for this step.
(7) 7,8-Dihydroneopterin => 6-(Hydroxymethyl)-7,8-dihydropterin. 7,8-Dihydroneopterin <=> Glycolaldehyde + 6-(Hydroxymethyl)-7,8-dihydropterin (R03504, EC 4.1.2.25). Catalysed by 7,8-dihydroneopterin aldolase/epimerase/oxygenase: folB (CQJ30_00415).
(8) 6-(Hydroxymethyl)-7,8-dihydropterin => 6-Hydroxymethyl-7,8-dihydropterin diphosphate. ATP + 6-(Hydroxymethyl)-7,8-dihydropterin <=> AMP + 6-Hydroxymethyl-7,8-dihydropterin diphosphate (R03503, EC 2.7.6.3). Catalysed by 2-amino-4-hydroxy-6-hydroxymethyldihydropteridine diphosphokinase: folK (CQJ30_00420).
(9) From the product of step 7: 6-(Hydroxymethyl)-7,8-dihydropterin => Dihydropteroate. 6-(Hydroxymethyl)-7,8-dihydropterin + 4-Aminobenzoate <=> Dihydropteroate + H2O (R03066, EC 2.5.1.15). Catalysed by dihydropteroate synthase: folP (CQJ30_00410).
(10) From the product of step 8: 6-Hydroxymethyl-7,8-dihydropterin diphosphate => Dihydropteroate. 6-Hydroxymethyl-7,8-dihydropterin diphosphate + 4-Aminobenzoate <=> Diphosphate + Dihydropteroate (R03067, EC 2.5.1.15). Catalysed by dihydropteroate synthase: folP.
(11) Dihydropteroate => Dihydrofolate. ATP + Dihydropteroate + L-Glutamate <=> ADP + Orthophosphate + Dihydrofolate (R02237, EC 6.3.2.12, 6.3.2.17). Catalysed by dihydrofolate synthase / folylpolyglutamate synthase: CQJ30_13125.
(12) Dihydrofolate <=> Tetrahydrofolate. Tetrahydrofolate + NAD+ <=> Dihydrofolate + NADH + H+ (R00936, EC 1.5.1.3). Catalysed by dihydrofolate reductase: CQJ30_10645. Alternatively: Tetrahydrofolate + NADP+ <=> Dihydrofolate + NADPH + H+ (R00939, EC 1.5.1.3). Catalysed by dihydrofolate reductase: CQJ30_10645.

PreQ1 biosynthesis, GTP => 7-Aminomethyl-7-deazaguanine (module M00988, partly present):
(1) GTP => Formamidopyrimidine nucleoside triphosphate. Reaction R00428 (folE), as in step 1 of module M00126.
(2) Formamidopyrimidine nucleoside triphosphate => 2,5-Diaminopyrimidine nucleoside triphosphate. Reaction R05046 (folE), as in step 2 of module M00126.
(3) 2,5-Diaminopyrimidine nucleoside triphosphate => 2,5-Diamino-6-(5'-triphosphoryl-3',4'-trihydroxy-2'-oxopentyl)-amino-4-oxopyrimidine. Reaction R05048 (folE), as in step 3 of module M00126.
(4) 2,5-Diamino-6-(5'-triphosphoryl-3',4'-trihydroxy-2'-oxopentyl)-amino-4-oxopyrimidine => 7,8-Dihydroneopterin 3'-triphosphate. Reaction R04639 (folE), as in step 4 of module M00126.
(5) 7,8-Dihydroneopterin 3'-triphosphate => 6-Carboxy-5,6,7,8-tetrahydropterin. Reaction R09959. No gene is listed for this step.
(6) 6-Carboxy-5,6,7,8-tetrahydropterin => 7-Carboxy-7-carbaguanine. Reaction R10002. No gene is listed for this step.
(7) 7-Carboxy-7-carbaguanine => 7-Cyano-7-carbaguanine. 2 ATP + Ammonia + 7-Carboxy-7-carbaguanine <=> 2 AMP + 2 Diphosphate + 7-Cyano-7-carbaguanine (R09978, EC 6.3.4.20). Catalysed by 7-cyano-7-deazaguanine synthase: queC (CQJ30_10215).
(8) 7-Cyano-7-carbaguanine => 7-Aminomethyl-7-carbaguanine. 7-Aminomethyl-7-carbaguanine + 2 NADP+ <=> 7-Cyano-7-carbaguanine + 2 NADPH + 2 H+ (R07605, EC 1.7.1.13). Catalysed by 7-cyano-7-deazaguanine reductase: CQJ30_10220.

Further reactions:
  GTP => 2,5-Diamino-6-(5-phospho-D-ribosylamino)pyrimidin-4(3H)-one. GTP + 4 H2O <=> Formate + 2,5-Diamino-6-(5-phospho-D-ribosylamino)pyrimidin-4(3H)-one + 2 Orthophosphate (R00425, EC 3.5.4.25). Catalysed by 3,4-dihydroxy 2-butanone 4-phosphate synthase / GTP cyclohydrolase II: CQJ30_13770.
  7,8-Dihydroneopterin => 7,8-Dihydroxanthopterin. 7,8-Dihydroneopterin + Oxygen <=> 7,8-Dihydroxanthopterin + Formate + Glycolaldehyde (R11037, EC 1.13.11.81). Catalysed by 7,8-dihydroneopterin aldolase/epimerase/oxygenase: folB.
  7,8-Dihydroneopterin <=> 7,8-Dihydromonapterin (R11073, EC 5.1.99.8). Catalysed by 7,8-dihydroneopterin aldolase/epimerase/oxygenase: folB.
  Dihydrofolate <=> Folate. Dihydrofolate + NAD+ <=> Folate + NADH + H+ (R02235, EC 1.5.1.3). Catalysed by dihydrofolate reductase: CQJ30_10645.
  Folate => Tetrahydrofolate. Tetrahydrofolate + 2 NAD+ <=> Folate + 2 NADH + 2 H+ (R00937, EC 1.5.1.3). Catalysed by dihydrofolate reductase: CQJ30_10645.
  Tetrahydrofolate <=> THF-L-glutamate. ATP + Tetrahydrofolate + L-Glutamate <=> ADP + Orthophosphate + THF-L-glutamate (R00942, EC 6.3.2.17). Catalysed by dihydrofolate synthase / folylpolyglutamate synthase: CQJ30_13125.
  Folate => Tetrahydrofolate. Tetrahydrofolate + 2 NADP+ <=> Folate + 2 NADPH + 2 H+ (R00940, EC 1.5.1.3). Catalysed by dihydrofolate reductase: CQJ30_10645.
  Dihydrofolate <=> Folate. Dihydrofolate + NADP+ <=> Folate + NADPH + H+ (R02236, EC 1.5.1.3). Catalysed by dihydrofolate reductase: CQJ30_10645.
  7,8-Dihydrobiopterin => Tetrahydrobiopterin. Tetrahydrobiopterin + NADP+ <=> 7,8-Dihydrobiopterin + NADPH + H+ (R11765, EC 1.5.1.3). Catalysed by dihydrofolate reductase: CQJ30_10645.
  Molybdoenzyme molybdenum cofactor => Guanylyl molybdenum cofactor. Molybdoenzyme molybdenum cofactor + GTP <=> Guanylyl molybdenum cofactor + Diphosphate (R11581, EC 2.7.7.77). Catalysed by molybdenum cofactor guanylyltransferase: CQJ30_02255.
  THF-polyglutamate <=> THF-polyglutamate. ATP + THF-polyglutamate(n) + L-Glutamate <=> ADP + Orthophosphate + THF-polyglutamate(n+1) (R04241, EC 6.3.2.17). Catalysed by dihydrofolate synthase / folylpolyglutamate synthase: CQJ30_13125.

Modules complete in this genome:
  Molybdenum cofactor biosynthesis, GTP => molybdenum cofactor (M00880)
